Chromatin organisation > nucleosome remodeling > SWI/SNF chromatin remodeling complexes > core modules > component ARP7
Carica papaya, MapMan bin assignment (PLAZA 5.0)

Identifier: 12.4.1.1.4
Parent bin: Chromatin organisation > nucleosome remodeling > SWI/SNF chromatin remodeling complexes > core modules

Genes assigned to this bin (1):
- Cpa.g.sc114.30
